A KEGG organism pathway
Organism: Rhinopithecus roxellana (golden snub-nosed monkey) (Eukaryotes > Animals > Mammals > Primates)
Projected from a reference pathway through KEGG orthologs, so not all of it need apply to this organism.

Interactions and regulation (reference wiring, genes placed by orthology):
* Hydrochloric acid activates 104677990 [PGA]/104679397 [PGA]/115893616 [PGA].

Genes:
* DPP4 (104661281): dipeptidyl peptidase 4 isoform X1 [K01278; EC 3.4.14.5]
* PRCP (104662004): lysosomal Pro-X carboxypeptidase [K01285; EC 3.4.16.2]
* CPB1 (104671554): LOW QUALITY PROTEIN: carboxypeptidase B [K01291; EC 3.4.17.2]
* CPA2 (104674462): LOW QUALITY PROTEIN: carboxypeptidase A2 [K01298; EC 3.4.17.15]
* CPB2 (104658149): carboxypeptidase B2 isoform X1 [K01300; EC 3.4.17.20]
* CTRB2 (104677837): chymotrypsinogen B2 [K01310; EC 3.4.21.1]
* 104677859: chymotrypsinogen B-like [K01310; EC 3.4.21.1]
* 104655097: trypsin-like isoform X1 [K01312; EC 3.4.21.4]
* 104670402: trypsin-1-like [K01312; EC 3.4.21.4]
* 104674903: trypsin-1-like [K01312; EC 3.4.21.4]
* PRSS2 (104674905): trypsin-2 [K01312; EC 3.4.21.4]
* 104675858: putative trypsin-6 [K01312; EC 3.4.21.4]
* 104675860: trypsin-2-like [K01312; EC 3.4.21.4]
* 104675862: putative trypsin-6 [K01312; EC 3.4.21.4]
* 115898217: LOW QUALITY PROTEIN: trypsin-1-like [K01312; EC 3.4.21.4]
* CELA3B (104663219): chymotrypsin-like elastase family member 3B isoform X1 [K01345; EC 3.4.21.70]
* 104667588: chymotrypsin-like elastase family member 2A [K01346; EC 3.4.21.71]
* 104677706: LOW QUALITY PROTEIN: chymotrypsin-like elastase family member 2A [K01346; EC 3.4.21.71]
* 104677707: chymotrypsin-like elastase family member 2A [K01346; EC 3.4.21.71]
* MME (104668763): neprilysin [K01389; EC 3.4.24.11]
* MEP1A (104656801): meprin A subunit alpha [K01395; EC 3.4.24.18]
* 104665560: uncharacterized protein LOC104665560 isoform X1 [K01538]
* ATP1A3 (104658863): sodium/potassium-transporting ATPase subunit alpha-3 [K01539; EC 7.2.2.13]
* ATP1A4 (104660405): sodium/potassium-transporting ATPase subunit alpha-4 [K01539; EC 7.2.2.13]
* ATP1A2 (104660406): sodium/potassium-transporting ATPase subunit alpha-2 [K01539; EC 7.2.2.13]
* ATP1A1 (104665933): sodium/potassium-transporting ATPase subunit alpha-1 [K01539; EC 7.2.2.13]
* ATP1B2 (104661660): sodium/potassium-transporting ATPase subunit beta-2 [K01540]
* ATP1B4 (104663105): protein ATP1B4 [K01540]
* ATP1B1 (104668956): sodium/potassium-transporting ATPase subunit beta-1 [K01540]
* ATP1B3 (104674060): sodium/potassium-transporting ATPase subunit beta-3 isoform X1 [K01540]
* KCNE3 (104665119): potassium voltage-gated channel subfamily E member 3 isoform X1 [K04897]
* KCNK5 (104682907): potassium channel subfamily K member 5 [K04916]
* KCNQ1 (104677109): potassium voltage-gated channel subfamily KQT member 1 isoform X1 [K04926]
* KCNN4 (104669468): intermediate conductance calcium-activated potassium channel protein 4 isoform X2 [K04945]
* KCNJ13 (104655159): inward rectifier potassium channel 13 isoform X1 [K05006]
* SLC6A19 (104668702): sodium-dependent neutral amino acid transporter B(0)AT1 [K05334]
* SLC1A1 (104682499): excitatory amino acid transporter 3 isoform X1 [K05612]
* SLC1A5 (104673399): neutral amino acid transporter B(0) isoform X1 [K05616]
* SLC8A3 (104659649): sodium/calcium exchanger 3 isoform X1 [K05849]
* SLC8A1 (104663033): sodium/calcium exchanger 1 isoform X1 [K05849]
* SLC8A2 (104673384): sodium/calcium exchanger 2 isoform X1 [K05849]
* 104677990: pepsin A-1 [K06002; EC 3.4.23.1]
* 104679397: pepsin A-4 [K06002; EC 3.4.23.1]
* 115893616: pepsin A-2/A-3 [K06002; EC 3.4.23.1]
* COL1A1 (104680270): collagen alpha-1(I) chain isoform X1 [K06236]
* COL1A2 (104682783): collagen alpha-2(I) chain [K06236]
* COL4A6 (104658850): collagen alpha-6(IV) chain isoform X1 [K06237]
* COL4A5 (104665145): collagen alpha-5(IV) chain isoform X1 [K06237]
* COL4A3 (104671965): collagen alpha-3(IV) chain [K06237]
* COL4A4 (104671966): collagen alpha-4(IV) chain [K06237]
* COL4A1 (104679242): collagen alpha-1(IV) chain [K06237]
* COL4A2 (104679243): collagen alpha-2(IV) chain [K06237]
* 104656442: collagen alpha-4(VI) chain-like isoform X1 [K06238]
* COL6A3 (104658033): collagen alpha-3(VI) chain isoform X4 [K06238]
* COL6A5 (104667404): LOW QUALITY PROTEIN: collagen alpha-5(VI) chain [K06238]
* COL6A2 (104667602): collagen alpha-2(VI) chain isoform X1 [K06238]
* COL6A1 (104667603): collagen alpha-1(VI) chain isoform X1 [K06238]
* 104675733: collagen alpha-6(VI) chain [K06238]
* SLC3A2 (104672659): 4F2 cell-surface antigen heavy chain isoform X3 [K06519]
* COL18A1 (104667607): collagen alpha-1(XVIII) chain isoform X2 [K06823]
* COL17A1 (104656549): collagen type XVII alpha [K07603]
* COL9A2 (104654892): collagen alpha-2(IX) chain isoform X1 [K08131]
* COL9A3 (104663835): collagen alpha-3(IX) chain [K08131]
* COL9A1 (104668793): collagen alpha-1(IX) chain [K08131]
* COL12A1 (104669286): collagen type XII alpha [K08132]
* COL14A1 (104676593): collagen type XIV alpha [K08133]
* COL15A1 (104657766): collagen type XV alpha [K08135]
* SLC16A10 (104662414): MFS transporter, MCT family, solute carrier family 16 (monocarboxylic acid transporters), member 10 [K08187]
* MEP1B (104664448): meprin A subunit beta isoform X1 [K08606; EC 3.4.24.63]
* CPA1 (104674464): carboxypeptidase A1 [K08779; EC 3.4.17.1]
* CPA3 (104671555): mast cell carboxypeptidase A [K08780; EC 3.4.17.1]
* CTRL (104655612): LOW QUALITY PROTEIN: chymotrypsin-like protease CTRL-1 [K09632; EC 3.4.21.-]
* ACE2 (104664530): angiotensin-converting enzyme 2 [K09708; EC 3.4.17.23]
* SLC9A3 (104654228): sodium/hydrogen exchanger 3 [K12040]
* SLC7A8 (104674150): solute carrier family 7 (L-type amino acid transporter), member 8 [K13781]
* SLC7A7 (104674130): solute carrier family 7 (L-type amino acid transporter), member 7 [K13867]
* SLC7A9 (104665245): solute carrier family 7 (L-type amino acid transporter), member 9/15 [K13868]
* SLC15A1 (104666454): solute carrier family 15 (oligopeptide transporter), member 1 [K14206]
* SLC38A2 (104671510): sodium-coupled neutral amino acid transporter 2 isoform X1 [K14207]
* XPNPEP2 (104655371): xaa-Pro aminopeptidase 2 [K14208; EC 3.4.11.9]
* SLC36A4 (104657538): solute carrier family 36 (proton-coupled amino acid transporter) [K14209]
* SLC36A3 (104670434): solute carrier family 36 (proton-coupled amino acid transporter) [K14209]
* 104670435: solute carrier family 36 (proton-coupled amino acid transporter) [K14209]
* SLC36A1 (104670437): solute carrier family 36 (proton-coupled amino acid transporter) [K14209]
* SLC3A1 (104656809): neutral and basic amino acid transport protein rBAT [K14210]
* COL13A1 (104661971): collagen type XIII alpha [K16617]
* COL7A1 (104667787): collagen type VII alpha [K16628]
* COL21A1 (104681594): collagen type XXI alpha [K16629]
* COL22A1 (104663367): collagen type XXII alpha [K16630]
* COL10A1 (104658168): collagen type X alpha [K19479]
* COL2A1 (104654840): collagen alpha-1(II) chain isoform X1 [K19719]
* COL3A1 (104667744): collagen alpha-1(III) chain [K19720]
* COL11A1 (104657065): collagen type V/XI/XXIV/XXVII, alpha [K19721]
* COL11A2 (104657983): collagen type V/XI/XXIV/XXVII, alpha [K19721]
* COL5A2 (104667743): collagen type V/XI/XXIV/XXVII, alpha [K19721]
* COL27A1 (104667893): collagen type V/XI/XXIV/XXVII, alpha [K19721]
* COL5A1 (104669705): collagen type V/XI/XXIV/XXVII, alpha [K19721]
* COL5A3 (104670495): collagen type V/XI/XXIV/XXVII, alpha [K19721]
* COL24A1 (104677517): collagen type V/XI/XXIV/XXVII, alpha [K19721]
* COL8A2 (104660150): collagen type VIII alpha [K23455]
* COL8A1 (104666699): collagen type VIII alpha [K23455]
* COL28A1 (104653995): collagen type XXVIII alpha [K23619]
* COL16A1 (104654576): collagen type XVI alpha [K24339]
* COL19A1 (104668807): collagen type XIX alpha [K24340]
* COL23A1 (104661304): collagen type XXIII alpha [K24355]
* COL25A1 (104674700): collagen type XXV alpha [K24356]
* COL20A1 (104663845): collagen type XX alpha [K24357]
* COL26A1 (104681193): collagen alpha-1(XXVI) chain [K24358]

Name of this pathway: Protein digestion and absorption - Rhinopithecus roxellana (golden snub-nosed monkey)
KEGG pathway rro04974
Class: Organismal Systems > Digestive system
